Organism: Veillonella dispar ATCC 17748
Category: Metabolite Pathway / Metabolic
Propagated by homology from SMP0002070

## Summary
The enzymes involved in the decarboxylation of succinate to propionate are encoded in the Escherichia coli operon. A CoA transferase reaction is catalyzed by YgfH with succinyl CoA and propionyl CoA donating and succinate and propionate accepting. Sbm, sleeping beauty mutase or methylmalonyl-CoA mutase, is an apoenzyme that is activated by binding of adenosylcobalamin. Sbm catalyzes the methylmalonyl CoA mutase reaction. The metabolic function if this pathway is still unknown.

## Reactions among these elements
1. Succinyl-CoA <=> R-Methylmalonyl-CoA; enzyme: methylmalonyl-CoA mutase

## Proteins
Methylmalonyl-CoA mutase

## Genes in the diagram
VEIDISOL_00777, VEIDISOL_00515, VEIDISOL_00776

## Compounds and other labels in the diagram
Adenosylcobalamin; Carbon dioxide; Hydrogen Ion; Propionic acid; Propionyl-CoA; Protein; R-Methylmalonyl-CoA; Succinate; Succinic acid; Succinyl-CoA

Pathway: Conversion of Succinate to Propanoate (SMP0331597, PW337294)